# Lipid metabolism > fatty acid metabolism > fatty acid transport

Organism: Chenopodium quinoa
Source: MapMan bin assignment (MapMan store resource 546)

Lipid metabolism > fatty acid metabolism > fatty acid transport > fatty acid export protein (FAX) (6):
- aur62006421-ra
- aur62015745-ra
- aur62020467-ra
- aur62024523-ra
- aur62026115-ra
- aur62029770-ra

Lipid metabolism > fatty acid metabolism > fatty acid transport > peroxisomal fatty acid transporter (PXA1) (2):
aur62024498-ra aur62026083-ra

Lipid metabolism > fatty acid metabolism > fatty acid transport > fatty acid transporter (ABCA) (6):
- aur62008377-ra
- aur62008379-ra
- aur62021720-ra
- aur62021722-ra
- aur62024982-ra
- aur62039635-ra

Identifier: 5.1.8
Parent bin: Lipid metabolism > fatty acid metabolism
Child terms with annotated genes: Lipid metabolism > fatty acid metabolism > fatty acid transport > fatty acid export protein (FAX) (6); Lipid metabolism > fatty acid metabolism > fatty acid transport > peroxisomal fatty acid transporter (PXA1) (2); Lipid metabolism > fatty acid metabolism > fatty acid transport > fatty acid transporter (ABCA) (6)
